RNA biosynthesis > RNA polymerase II-dependent transcription > transcription elongation > SPT6-IWS1 transcription elongation complex > component SPT6
Durio zibethinus, MapMan bin assignment (PLAZA 5.0)

Identifier: 15.3.5.4.1
Parent bin: RNA biosynthesis > RNA polymerase II-dependent transcription > transcription elongation > SPT6-IWS1 transcription elongation complex

Genes assigned to this bin (3):
- Duzib114G0644
- Duzib114G0695
- Duzib106G1211
